A KEGG organism pathway
Organism: Cannabis sativa (hemp) (Eukaryotes > Plants > Eudicots > Hemp family)
The steps and any description are KEGG's general ones. This genome's genes are matched to them by orthology.

## Reaction sequence 1
(1) Pyruvate + Thiamin diphosphate => 2-(alpha-Hydroxyethyl)thiamine diphosphate. Pyruvate + Thiamin diphosphate <=> 2-(alpha-Hydroxyethyl)thiamine diphosphate + CO2 (R00014, EC 1.2.4.1). Catalysed by pyruvate dehydrogenase E1 component subunit alpha: 115708323, 115712627; pyruvate dehydrogenase E1 component subunit beta: 115696871, 115702228.
(2) 2-(alpha-Hydroxyethyl)thiamine diphosphate + Enzyme N6-(lipoyl)lysine <=> [Dihydrolipoyllysine-residue acetyltransferase] S-acetyldihydrolipoyllysine + Thiamin diphosphate (R03270, EC 1.2.4.1). Catalysed by pyruvate dehydrogenase E1 component subunit alpha: 115708323, 115712627; pyruvate dehydrogenase E1 component subunit beta: 115696871, 115702228.
(3) [Dihydrolipoyllysine-residue acetyltransferase] S-acetyldihydrolipoyllysine => Acetyl-CoA + Enzyme N6-(dihydrolipoyl)lysine. Acetyl-CoA + Enzyme N6-(dihydrolipoyl)lysine <=> CoA + [Dihydrolipoyllysine-residue acetyltransferase] S-acetyldihydrolipoyllysine (R02569, EC 2.3.1.12). Catalysed by pyruvate dehydrogenase E2 component (dihydrolipoyllysine-residue acetyltransferase): 115699172, 115706093, 115707018, 115723768.
  Alternative to steps 1-3: Pyruvate => Acetyl-CoA. Pyruvate + CoA + NAD+ <=> Acetyl-CoA + CO2 + NADH + H+ (R00209, EC 1.2.1.104). Catalysed by pyruvate dehydrogenase E1 component subunit alpha: 115708323, 115712627; pyruvate dehydrogenase E1 component subunit beta: 115696871, 115702228; dihydrolipoyl dehydrogenase: 115722255, 115722513, 115723412; pyruvate dehydrogenase E2 component (dihydrolipoyllysine-residue acetyltransferase): 115699172, 115706093, 115707018, 115723768.
(4) Enzyme N6-(dihydrolipoyl)lysine <=> Enzyme N6-(lipoyl)lysine. Enzyme N6-(dihydrolipoyl)lysine + NAD+ <=> Enzyme N6-(lipoyl)lysine + NADH + H+ (R07618, EC 1.8.1.4). Catalysed by dihydrolipoyl dehydrogenase: 115722255, 115722513, 115723412.

## Reaction sequence 2
(1) Octanoyl-[acp] => [Lipoyl-carrier protein E2]-N6-octanoyl-L-lysine. Octanoyl-[acp] + Lipoyl-carrier protein E2 <=> [Lipoyl-carrier protein E2]-N6-octanoyl-L-lysine + Acyl-carrier protein (R12427, EC 2.3.1.181). Catalysed by lipoyl(octanoyl) transferase: 115703947.
(2) [Lipoyl-carrier protein E2]-N6-octanoyl-L-lysine => Enzyme N6-(dihydrolipoyl)lysine. [Lipoyl-carrier protein E2]-N6-octanoyl-L-lysine + [Fe-S] cluster scaffold protein carrying a [4Fe-4S]2+ cluster + 2 S-Adenosyl-L-methionine + 2 Reduced [2Fe-2S] ferredoxin + 8 H+ <=> Enzyme N6-(dihydrolipoyl)lysine + [Fe-S] cluster scaffold protein + 2 Hydrogen sulfide + 4 Fe2+ + 2 L-Methionine + 2 5'-Deoxyadenosine + 2 Oxidized [2Fe-2S] ferredoxin (R12423, EC 2.8.1.8). Catalysed by lipoyl synthase: 115699699, 115722938.
(3) From the substrate of step 1: Octanoyl-[acp] => [Glycine cleavage system H]-N6-octanoyl-L-lysine. Octanoyl-[acp] + Glycine cleavage system H <=> [Glycine cleavage system H]-N6-octanoyl-L-lysine + Acyl-carrier protein (R12428, EC 2.3.1.181). Catalysed by lipoyl(octanoyl) transferase: 115703947; lipoyl(octanoyl) transferase 2: 133035192.
(4) [Glycine cleavage system H]-N6-octanoyl-L-lysine => Dihydrolipoylprotein. [Glycine cleavage system H]-N6-octanoyl-L-lysine + [Fe-S] cluster scaffold protein carrying a [4Fe-4S]2+ cluster + 2 S-Adenosyl-L-methionine + 2 Reduced [2Fe-2S] ferredoxin + 8 H+ <=> Dihydrolipoylprotein + [Fe-S] cluster scaffold protein + 2 Hydrogen sulfide + 4 Fe2+ + 2 L-Methionine + 2 5'-Deoxyadenosine + 2 Oxidized [2Fe-2S] ferredoxin (R12424, EC 2.8.1.8). Catalysed by lipoyl synthase: 115699699, 115722938.

## Reaction sequence 3
(1) Glycine + Lipoylprotein <=> [Protein]-S8-aminomethyldihydrolipoyllysine + CO2 (R03425, EC 1.4.4.2). Catalysed by glycine cleavage system P protein (glycine dehydrogenase): 115707082.
(2) [Protein]-S8-aminomethyldihydrolipoyllysine + Tetrahydrofolate <=> Dihydrolipoylprotein + 5,10-Methylenetetrahydrofolate + Ammonia (R04125, EC 2.1.2.10). Catalysed by glycine cleavage system T protein (aminomethyltransferase): 115707738.
(3) Dihydrolipoylprotein <=> Lipoylprotein. Dihydrolipoylprotein + NAD+ <=> Lipoylprotein + NADH + H+ (R03815, EC 1.8.1.4). Catalysed by dihydrolipoyl dehydrogenase: 115722255, 115722513, 115723412.
(4) From the substrate of step 2: Glycine + Tetrahydrofolate => Ammonia + 5,10-Methylenetetrahydrofolate. Glycine + Tetrahydrofolate + NAD+ <=> 5,10-Methylenetetrahydrofolate + Ammonia + CO2 + NADH + H+ (R01221, EC 1.4.1.27). Catalysed by glycine cleavage system P protein (glycine dehydrogenase): 115707082; dihydrolipoyl dehydrogenase: 115722255, 115722513, 115723412; glycine cleavage system T protein (aminomethyltransferase): 115707738; glycine cleavage system H protein: 115697973, 115717243.

## Further reactions
  Links Enzyme N6-(dihydrolipoyl)lysine + 2-Methylpropanoyl-CoA and [Dihydrolipoyllysine-residue (2-methylpropanoyl)transferase] S-(2-methylpropanoyl)dihydrolipoyllysine. 2-Methylpropanoyl-CoA + Enzyme N6-(dihydrolipoyl)lysine <=> CoA + [Dihydrolipoyllysine-residue (2-methylpropanoyl)transferase] S-(2-methylpropanoyl)dihydrolipoyllysine (R02662, EC 2.3.1.168). Catalysed by 2-oxoisovalerate dehydrogenase E2 component (dihydrolipoyl transacylase): 115722232.
  Links Enzyme N6-(dihydrolipoyl)lysine + (S)-2-Methylbutanoyl-CoA and [Dihydrolipoyllysine-residue (2-methylpropanoyl)transferase] S-(2-methylbutanoyl)dihydrolipoyllysine. (S)-2-Methylbutanoyl-CoA + Enzyme N6-(dihydrolipoyl)lysine <=> CoA + [Dihydrolipoyllysine-residue (2-methylpropanoyl)transferase] S-(2-methylbutanoyl)dihydrolipoyllysine (R03174, EC 2.3.1.168). Catalysed by 2-oxoisovalerate dehydrogenase E2 component (dihydrolipoyl transacylase): 115722232.
  Links Enzyme N6-(dihydrolipoyl)lysine + 3-Methylbutanoyl-CoA and [Dihydrolipoyllysine-residue (2-methylpropanoyl)transferase] S-(3-methylbutanoyl)dihydrolipoyllysine. 3-Methylbutanoyl-CoA + Enzyme N6-(dihydrolipoyl)lysine <=> CoA + [Dihydrolipoyllysine-residue (2-methylpropanoyl)transferase] S-(3-methylbutanoyl)dihydrolipoyllysine (R04097, EC 2.3.1.168). Catalysed by 2-oxoisovalerate dehydrogenase E2 component (dihydrolipoyl transacylase): 115722232.
  2-Oxoglutarate + Thiamin diphosphate => 3-Carboxy-1-hydroxypropyl-ThPP. 2-Oxoglutarate + Thiamin diphosphate <=> 3-Carboxy-1-hydroxypropyl-ThPP + CO2 (R00621, EC 1.2.4.2). Catalysed by 2-oxoglutarate dehydrogenase E1 component: 115708090, 115713940.
  3-Carboxy-1-hydroxypropyl-ThPP + Enzyme N6-(lipoyl)lysine <=> [Dihydrolipoyllysine-residue succinyltransferase] S-succinyldihydrolipoyllysine + Thiamin diphosphate (R03316, EC 1.2.4.2). Catalysed by 2-oxoglutarate dehydrogenase E1 component: 115708090, 115713940.
  Links Thiamin diphosphate + 3-Methyl-2-oxobutanoic acid and 2-Methyl-1-hydroxypropyl-ThPP. 3-Methyl-2-oxobutanoic acid + Thiamin diphosphate <=> 2-Methyl-1-hydroxypropyl-ThPP + CO2 (R07599, EC 1.2.4.4). Catalysed by 2-oxoisovalerate dehydrogenase E1 component subunit beta: 115725600.
  Links 2-Methyl-1-hydroxypropyl-ThPP + Enzyme N6-(lipoyl)lysine and Thiamin diphosphate + [Dihydrolipoyllysine-residue (2-methylpropanoyl)transferase] S-(2-methylpropanoyl)dihydrolipoyllysine. 2-Methyl-1-hydroxypropyl-ThPP + Enzyme N6-(lipoyl)lysine <=> [Dihydrolipoyllysine-residue (2-methylpropanoyl)transferase] S-(2-methylpropanoyl)dihydrolipoyllysine + Thiamin diphosphate (R07600, EC 1.2.4.4). Catalysed by 2-oxoisovalerate dehydrogenase E1 component subunit beta: 115725600.
  Links Thiamin diphosphate + 4-Methyl-2-oxopentanoate and 3-Methyl-1-hydroxybutyl-ThPP. 4-Methyl-2-oxopentanoate + Thiamin diphosphate <=> 3-Methyl-1-hydroxybutyl-ThPP + CO2 (R07601, EC 1.2.4.4). Catalysed by 2-oxoisovalerate dehydrogenase E1 component subunit beta: 115725600.
  Links 3-Methyl-1-hydroxybutyl-ThPP + Enzyme N6-(lipoyl)lysine and Thiamin diphosphate + [Dihydrolipoyllysine-residue (2-methylpropanoyl)transferase] S-(3-methylbutanoyl)dihydrolipoyllysine. 3-Methyl-1-hydroxybutyl-ThPP + Enzyme N6-(lipoyl)lysine <=> [Dihydrolipoyllysine-residue (2-methylpropanoyl)transferase] S-(3-methylbutanoyl)dihydrolipoyllysine + Thiamin diphosphate (R07602, EC 1.2.4.4). Catalysed by 2-oxoisovalerate dehydrogenase E1 component subunit beta: 115725600.
  Links Thiamin diphosphate + (S)-3-Methyl-2-oxopentanoic acid and 2-Methyl-1-hydroxybutyl-ThPP. (S)-3-Methyl-2-oxopentanoic acid + Thiamin diphosphate <=> 2-Methyl-1-hydroxybutyl-ThPP + CO2 (R07603, EC 1.2.4.4). Catalysed by 2-oxoisovalerate dehydrogenase E1 component subunit beta: 115725600.
  Links 2-Methyl-1-hydroxybutyl-ThPP + Enzyme N6-(lipoyl)lysine and Thiamin diphosphate + [Dihydrolipoyllysine-residue (2-methylpropanoyl)transferase] S-(2-methylbutanoyl)dihydrolipoyllysine. 2-Methyl-1-hydroxybutyl-ThPP + Enzyme N6-(lipoyl)lysine <=> [Dihydrolipoyllysine-residue (2-methylpropanoyl)transferase] S-(2-methylbutanoyl)dihydrolipoyllysine + Thiamin diphosphate (R07604, EC 1.2.4.4). Catalysed by 2-oxoisovalerate dehydrogenase E1 component subunit beta: 115725600.
  [Dihydrolipoyllysine-residue succinyltransferase] S-glutaryldihydrolipoyllysine => Enzyme N6-(dihydrolipoyl)lysine + Glutaryl-CoA. Glutaryl-CoA + Enzyme N6-(dihydrolipoyl)lysine <=> CoA + [Dihydrolipoyllysine-residue succinyltransferase] S-glutaryldihydrolipoyllysine (R02571, EC 2.3.1.61). Catalysed by 2-oxoglutarate dehydrogenase E2 component (dihydrolipoamide succinyltransferase): 115713017.
  [Dihydrolipoyllysine-residue succinyltransferase] S-succinyldihydrolipoyllysine => Succinyl-CoA + Enzyme N6-(dihydrolipoyl)lysine. Succinyl-CoA + Enzyme N6-(dihydrolipoyl)lysine <=> CoA + [Dihydrolipoyllysine-residue succinyltransferase] S-succinyldihydrolipoyllysine (R02570, EC 2.3.1.61). Catalysed by 2-oxoglutarate dehydrogenase E2 component (dihydrolipoamide succinyltransferase): 115713017.

This pathway is Lipoic acid metabolism - Cannabis sativa (hemp).
KEGG pathway csav00785
Class: Metabolism > Metabolism of cofactors and vitamins

## Modules complete in this genome
  Glycine cleavage system (M00621)
  Pyruvate oxidation, pyruvate => acetyl-CoA (M00307)
  Lipoic acid biosynthesis, plants and bacteria, octanoyl-ACP => dihydrolipoyl-E2/H (M00881)
  Lipoic acid biosynthesis, eukaryotes, octanoyl-ACP => dihydrolipoyl-H (M00882)
